Subunit: RNF139
Organism: Homo sapiens

Predicted complexes listed under this subunit:
1. RNF139, CMTM5 [hu.MAP3]
2. LY6G6D, RNF139 [hu.MAP3]
3. LY6G6D, BTN1A1, RNF139 [hu.MAP3]
4. LY6G6D, HERPUD1, RNF139 [hu.MAP3]
5. LY6G6D, BTN1A1, HERPUD1, RNF139 [hu.MAP3]